Gluconeogenesis in Rhodosalinus halophilus

Class: Carbohydrate biosynthesis. Proteins placed by automatic annotation (unreviewed entries).

Member: glucose-6-phosphate isomerase (EC 5.3.1.9). Genes: pgi (DRV85_17730, A0A365U4V8)
  alpha-D-glucose 6-phosphate = beta-D-fructose 6-phosphate [RHEA:11816]
Member: triose-phosphate isomerase (EC 5.3.1.1). Genes: tpiA (DRV85_16275, A0A365U782)
  D-glyceraldehyde 3-phosphate = dihydroxyacetone phosphate [RHEA:18585]
Member: phosphoenolpyruvate carboxykinase (ATP) (EC 4.1.1.49). Genes: pckA (DRV85_08540, A0A365U9X5)
  oxaloacetate + ATP = phosphoenolpyruvate + ADP + CO2 [RHEA:18617]
Member: pyruvate carboxylase (EC 6.4.1.1). Genes: DRV85_04565 (A0A365UBP8)
  hydrogencarbonate + pyruvate + ATP = oxaloacetate + ADP + phosphate + H(+) [RHEA:20844]
